Organism: Thalassotalea algicola. Proteins placed by automatic annotation (unreviewed entries).

Sub-pathway: isocitrate from oxaloacetate
Step 1 of 2: citrate synthase (unknown stereospecificity) (EC 2.3.3.16); citrate (Si)-synthase (EC 2.3.3.1). Genes: HII17_14375 (A0A7Y0LDV9)
  oxaloacetate + acetyl-CoA + H2O = citrate + CoA + H(+) [RHEA:16845]
Step 1 of 2: citrate synthase (unknown stereospecificity) (EC 2.3.3.16); citrate (Si)-synthase (EC 2.3.3.1); 2-methylcitrate synthase (EC 2.3.3.5). Genes: prpC (HII17_07620, A0A7Y0Q727)
  oxaloacetate + acetyl-CoA + H2O = citrate + CoA + H(+) [RHEA:16845]
  propanoyl-CoA + oxaloacetate + H2O = (2S,3S)-2-methylcitrate + CoA + H(+) [RHEA:23780]
Step 2 of 2: aconitate hydratase (EC 4.2.1.3); 2-methylisocitrate dehydratase (EC 4.2.1.99). Genes: acnB (HII17_10915, A0A7Y0LF92)
  citrate = D-threo-isocitrate [RHEA:10336]
  (2S,3R)-3-hydroxybutane-1,2,3-tricarboxylate = 2-methyl-cis-aconitate + H2O [RHEA:17941]

Sub-pathway: succinate from succinyl-CoA (ligase route)
Step 1 of 1: succinate--CoA ligase (ADP-forming) (EC 6.2.1.5); succinate--CoA ligase (GDP-forming) (EC 6.2.1.4). Genes: sucC (HII17_14320, A0A7Y0Q771), sucD (HII17_14315, A0A7Y0Q7T6)
  succinate + ATP + CoA = succinyl-CoA + ADP + phosphate [RHEA:17661]
  GTP + succinate + CoA = succinyl-CoA + GDP + phosphate [RHEA:22120]

Sub-pathway: fumarate from succinate (eukaryal route)
Step 1 of 1: succinate dehydrogenase (EC 1.3.5.1). Genes: sdhA (HII17_14360, A0A7Y0LGG2)
  a quinone + succinate = fumarate + a quinol [RHEA:40523]

Not placed at a step:
Other members. Genes: sdhD (HII17_14365, A0A7Y0LE20)

Pathway: tricarboxylic acid cycle (carbohydrate metabolism) in Thalassotalea algicola.
